Pathway: Protein export - Chromobacterium haemolyticum
KEGG pathway chae03060
Organism: Chromobacterium haemolyticum (Prokaryotes > Bacteria > Betaproteobacteria > Chromobacterium)
Genes are placed on KEGG's reference pathway by orthology. The organism may not use every step.
Class: Genetic Information Processing > Folding, sorting and degradation

The protein export is the active transport of proteins from the cytoplasm to the exterior of the cell, or to the periplasmic compartment in Gram-negative bacteria. The sec dependent pathway is the general protein export system that transports newly synthesized proteins into or across the cell membrane. The translocation channel is formed from a conserved trimeric membrane protein complex, called the Sec61/SecY complex. The twin-arginine translocation (Tat) pathway is another protein transport system that transports folded proteins in bacteria, archaea, and chloroplasts. Many Tat systems comprise three functionally different membrane proteins, TatA, TatB, and TatC, but TatA and TatE seem to have overlapping functions, with TatA having by far the more important role.

Genes:
- secY (CH06BL_03980): protein translocase subunit SecY [K03076]
- secE (CH06BL_03650): protein translocase subunit SecE [K03073]
- secG (CH06BL_36580): preprotein translocase subunit SecG [K03075]
- secD (CH06BL_14270): protein translocase subunit SecD [K03072]
- secF (CH06BL_14260): protein-export membrane protein SecF [K03074]
- yajC (CH06BL_14280): preprotein translocase subunit YajC [K03210]
- yidC (CH06BL_48480): membrane protein insertase YidC [K03217]
- secA (CH06BL_02910): protein translocase subunit SecA [K03070; EC 7.4.2.8]
- secB (CH06BL_35560): protein-export protein SecB [K03071]
- ffh (CH06BL_39220): signal recognition particle protein [K03106; EC 3.6.5.4]
- ftsY (CH06BL_03610): signal recognition particle receptor FtsY [K03110]
- CH06BL_43510: hypothetical protein [K03116]
- tatB (CH06BL_43500): Sec-independent protein translocase protein TatB [K03117]
- tatC (CH06BL_43490): Sec-independent protein translocase protein TatC [K03118]
- CH06BL_18960: signal peptidase I [K03100; EC 3.4.21.89]
- lspA (CH06BL_33800): lipoprotein signal peptidase [K03101; EC 3.4.23.36]
